Terpenoid backbone biosynthesis - Enterobacter sp. FY-07
KEGG pathway enf00900
Organism: Enterobacter sp. FY-07 (Prokaryotes > Bacteria > Enterobacteria > Enterobacter)
Genes are placed on KEGG's reference pathway by orthology. The organism may not use every step.
Class: Metabolism > Metabolism of terpenoids and polyketides

Terpenoids, also known as isoprenoids, are a large class of natural products consisting of isoprene (C5) units. There are two biosynthetic pathways, the mevalonate pathway and the non-mevalonate pathway or the MEP/DOXP pathway, for the terpenoid building blocks: isopentenyl diphosphate (IPP) and dimethylallyl diphosphate (DMAPP). The action of prenyltransferases then generates higher-order building blocks: geranyl diphosphate (GPP), farsenyl diphosphate (FPP), and geranylgeranyl diphosphate (GGPP), which are the precursors of monoterpenoids (C10), sesquiterpenoids (C15), and diterpenoids (C20), respectively. Condensation of these building blocks gives rise to the precursors of sterols (C30) and carotenoids (C40). The MEP/DOXP pathway is absent in higher animals and fungi, but in green plants the MEP/DOXP and mevalonate pathways co-exist in separate cellular compartments. The MEP/DOXP pathway, operating in the plastids, is responsible for the formation of essential oil monoterpenes and linalyl acetate, some sesquiterpenes, diterpenes, and carotenoids and phytol. The mevalonate pathway, operating in the cytosol, gives rise to triterpenes, sterols, and most sesquiterpenes.

C5 isoprenoid biosynthesis, non-mevalonate pathway (module M00096, complete in this genome)
1. D-Glyceraldehyde 3-phosphate + Pyruvate <=> 1-Deoxy-D-xylulose 5-phosphate. Pyruvate + D-Glyceraldehyde 3-phosphate <=> 1-Deoxy-D-xylulose 5-phosphate + CO2 (R05636, EC 2.2.1.7). Catalysed by 1-deoxy-D-xylulose-5-phosphate synthase: dxs (AKI40_3918).
2. 1-Deoxy-D-xylulose 5-phosphate => 2-C-Methyl-D-erythritol 4-phosphate. 2-C-Methyl-D-erythritol 4-phosphate + NADP+ <=> 1-Deoxy-D-xylulose 5-phosphate + NADPH + H+ (R05688, EC 1.1.1.267). Catalysed by 1-deoxy-D-xylulose-5-phosphate reductoisomerase: yaeM (AKI40_4117).
3. 2-C-Methyl-D-erythritol 4-phosphate => 4-(Cytidine 5'-diphospho)-2-C-methyl-D-erythritol. 2-C-Methyl-D-erythritol 4-phosphate + CTP <=> 4-(Cytidine 5'-diphospho)-2-C-methyl-D-erythritol + Diphosphate (R05633, EC 2.7.7.60). Catalysed by 2-C-methyl-D-erythritol 4-phosphate cytidylyltransferase: AKI40_0965.
4. 4-(Cytidine 5'-diphospho)-2-C-methyl-D-erythritol => 2-Phospho-4-(cytidine 5'-diphospho)-2-C-methyl-D-erythritol. 4-(Cytidine 5'-diphospho)-2-C-methyl-D-erythritol + ATP <=> 2-Phospho-4-(cytidine 5'-diphospho)-2-C-methyl-D-erythritol + ADP (R05634, EC 2.7.1.148). Catalysed by 4-diphosphocytidyl-2-C-methyl-D-erythritol kinase: ipk (AKI40_3388).
5. 2-Phospho-4-(cytidine 5'-diphospho)-2-C-methyl-D-erythritol => 2-C-Methyl-D-erythritol 2,4-cyclodiphosphate. 2-Phospho-4-(cytidine 5'-diphospho)-2-C-methyl-D-erythritol <=> 2-C-Methyl-D-erythritol 2,4-cyclodiphosphate + CMP (R05637, EC 4.6.1.12). Catalysed by 2-C-methyl-D-erythritol 2,4-cyclodiphosphate synthase: ispF (AKI40_0966).
6. 2-C-Methyl-D-erythritol 2,4-cyclodiphosphate => 1-Hydroxy-2-methyl-2-butenyl 4-diphosphate. 2-C-Methyl-D-erythritol 2,4-cyclodiphosphate + 2 Reduced ferredoxin <=> 1-Hydroxy-2-methyl-2-butenyl 4-diphosphate + H2O + 2 Oxidized ferredoxin (R08689, EC 1.17.7.1). Catalysed by (E)-4-hydroxy-3-methylbut-2-enyl-diphosphate synthase: ispG (AKI40_1346). Alternatively: 1-Hydroxy-2-methyl-2-butenyl 4-diphosphate + H2O + Oxidized flavodoxin <=> 2-C-Methyl-D-erythritol 2,4-cyclodiphosphate + Reduced flavodoxin (R10859, EC 1.17.7.3). Catalysed by (E)-4-hydroxy-3-methylbut-2-enyl-diphosphate synthase: ispG.
7. 1-Hydroxy-2-methyl-2-butenyl 4-diphosphate => Isopentenyl diphosphate. 1-Hydroxy-2-methyl-2-butenyl 4-diphosphate + 2 Reduced ferredoxin + 2 H+ <=> Isopentenyl diphosphate + 2 Oxidized ferredoxin + H2O (R05884, EC 1.17.7.4). Catalysed by 4-hydroxy-3-methylbut-2-en-1-yl diphosphate reductase: ispH (AKI40_4244).
8. Isopentenyl diphosphate <=> Dimethylallyl diphosphate (R01123, EC 5.3.3.2). Catalysed by isopentenyl-diphosphate Delta-isomerase: AKI40_0858.

C10-C20 isoprenoid biosynthesis, bacteria (module M00364, complete in this genome)
1. Dimethylallyl diphosphate + Isopentenyl diphosphate => Geranyl diphosphate. Dimethylallyl diphosphate + Isopentenyl diphosphate <=> Diphosphate + Geranyl diphosphate (R01658, EC 2.5.1.1). Catalysed by farnesyl diphosphate synthase: ispA (AKI40_3917).
2. Geranyl diphosphate + Isopentenyl diphosphate => trans,trans-Farnesyl diphosphate. Geranyl diphosphate + Isopentenyl diphosphate <=> Diphosphate + trans,trans-Farnesyl diphosphate (R02003, EC 2.5.1.10). Catalysed by farnesyl diphosphate synthase: ispA.
3. trans,trans-Farnesyl diphosphate + Isopentenyl diphosphate => Geranylgeranyl diphosphate. Reaction R02061. No gene is listed for this step.

Further reactions
Acetyl-CoA <=> Acetoacetyl-CoA. 2 Acetyl-CoA <=> CoA + Acetoacetyl-CoA (R00238, EC 2.3.1.9). Catalysed by acetyl-CoA C-acetyltransferase: AKI40_3792, AKI40_0903.
trans-Anhydromevalonate 5-phosphate => Isopentenyl phosphate. trans-Anhydromevalonate 5-phosphate <=> Isopentenyl phosphate + CO2 (R12895, EC 4.1.1.126). Catalysed by flavin prenyltransferase: AKI40_0860, AKI40_1539, AKI40_0974.
1-Hydroxy-2-methyl-2-butenyl 4-diphosphate => Dimethylallyl diphosphate. Dimethylallyl diphosphate + 2 Oxidized ferredoxin + H2O <=> 1-Hydroxy-2-methyl-2-butenyl 4-diphosphate + 2 Reduced ferredoxin + 2 H+ (R08210, EC 1.17.7.4). Catalysed by 4-hydroxy-3-methylbut-2-en-1-yl diphosphate reductase: ispH.
trans,trans-Farnesyl diphosphate => di-trans,poly-cis-Undecaprenyl diphosphate. trans,trans-Farnesyl diphosphate + 8 Isopentenyl diphosphate <=> di-trans,poly-cis-Undecaprenyl diphosphate + 8 Diphosphate (R06447, EC 2.5.1.31). Catalysed by undecaprenyl diphosphate synthase: uppS (AKI40_4116).
trans,trans-Farnesyl diphosphate => all-trans-Octaprenyl diphosphate. trans,trans-Farnesyl diphosphate + 5 Isopentenyl diphosphate <=> all-trans-Octaprenyl diphosphate + 5 Diphosphate (R09248, EC 2.5.1.90). Catalysed by octaprenyl-diphosphate synthase: ispB (AKI40_0590).

Compounds on the reference map, across all species
Pyruvate; Acetyl-CoA; D-Glyceraldehyde 3-phosphate; Isopentenyl diphosphate; Dimethylallyl diphosphate; Acetoacetyl-CoA; Geranyl diphosphate; Geranylgeranyl diphosphate; (S)-3-Hydroxy-3-methylglutaryl-CoA; (R)-Mevalonate; trans,trans-Farnesyl diphosphate; (R)-5-Phosphomevalonate; (2E,6E)-Farnesol; (R)-5-Diphosphomevalonate; all-trans-Hexaprenyl diphosphate; cis-1,4-Polyisoprene; 2-trans,6-trans-Farnesal; all-trans-Nonaprenyl diphosphate; all-trans-Octaprenyl diphosphate; all-trans-Heptaprenyl diphosphate; Protein C-terminal S-farnesyl-L-cysteine; di-trans,poly-cis-Undecaprenyl diphosphate; Protein C-terminal S-farnesyl-L-cysteine methyl ester; Phytyl diphosphate; ditrans,polycis-Polyprenyl diphosphate; Polyprenol; 2-C-Methyl-D-erythritol 4-phosphate; 4-(Cytidine 5'-diphospho)-2-C-methyl-D-erythritol; 2-Phospho-4-(cytidine 5'-diphospho)-2-C-methyl-D-erythritol; 1-Deoxy-D-xylulose 5-phosphate; 2-C-Methyl-D-erythritol 2,4-cyclodiphosphate; 1-Hydroxy-2-methyl-2-butenyl 4-diphosphate; Isoprene; 2-cis,6-trans-Farnesyl diphosphate; all-trans-Decaprenyl diphosphate; trans,octacis-Decaprenyl diphosphate; Farnesylcysteine; 2-cis,6-cis-Farnesyl diphosphate; tritrans,heptacis-Undecaprenyl diphosphate; trans,polycis-Polyprenyl diphosphate; S-Farnesyl protein; trans,trans-Farnesyl phosphate; Isopentenyl phosphate; (R)-Mevalonate 3-phosphate; (R)-Mevalonate 3,5-bisphosphate; trans-Anhydromevalonate 5-phosphate

Modules complete in this genome
C10-C20 isoprenoid biosynthesis, bacteria (M00364)
C5 isoprenoid biosynthesis, non-mevalonate pathway (M00096)

Related pathways
Glycolysis / Gluconeogenesis; Ubiquinone and other terpenoid-quinone biosynthesis; Cysteine and methionine metabolism
